Organism: Ananas comosus
Source: MapMan bin assignment (PLAZA 5.0)

Genes assigned to this bin (1):
- Aco013185

MapMan bin: DNA damage response > DNA damage sensing and signalling > DNA damage checkpoint activation > ATR-ATRIP DNA damage sensor complex > kinase co-activator component ATRIP
Identifier: 14.1.3.1.2
Parent bin: DNA damage response > DNA damage sensing and signalling > DNA damage checkpoint activation > ATR-ATRIP DNA damage sensor complex
